A KEGG organism pathway
Organism: Luteibacter flocculans (Prokaryotes > Bacteria > other Gammaproteobacteria > Luteibacter)
Projected from a reference pathway through KEGG orthologs, so not all of it need apply to this organism.

## Reaction sequence 1
1) Pyruvate + Thiamin diphosphate => 2-(alpha-Hydroxyethyl)thiamine diphosphate. Pyruvate + Thiamin diphosphate <=> 2-(alpha-Hydroxyethyl)thiamine diphosphate + CO2 (R00014, EC 1.2.4.1). Catalysed by pyruvate dehydrogenase E1 component: aceE (IM816_16695).
2) 2-(alpha-Hydroxyethyl)thiamine diphosphate + Enzyme N6-(lipoyl)lysine <=> [Dihydrolipoyllysine-residue acetyltransferase] S-acetyldihydrolipoyllysine + Thiamin diphosphate (R03270, EC 1.2.4.1). Catalysed by pyruvate dehydrogenase E1 component: aceE.
3) [Dihydrolipoyllysine-residue acetyltransferase] S-acetyldihydrolipoyllysine <=> Acetyl-CoA + Enzyme N6-(dihydrolipoyl)lysine. Acetyl-CoA + Enzyme N6-(dihydrolipoyl)lysine <=> CoA + [Dihydrolipoyllysine-residue acetyltransferase] S-acetyldihydrolipoyllysine (R02569, EC 2.3.1.12). Catalysed by pyruvate dehydrogenase E2 component (dihydrolipoyllysine-residue acetyltransferase): aceF (IM816_02360).
* Alternative to steps 1-3: Pyruvate => Acetyl-CoA. Pyruvate + CoA + NAD+ <=> Acetyl-CoA + CO2 + NADH + H+ (R00209, EC 1.2.1.104). Catalysed by pyruvate dehydrogenase E1 component: aceE; dihydrolipoyl dehydrogenase: lpdA (IM816_02365), lpdA (IM816_10800); pyruvate dehydrogenase E2 component (dihydrolipoyllysine-residue acetyltransferase): aceF.
4) Enzyme N6-(dihydrolipoyl)lysine <=> Enzyme N6-(lipoyl)lysine. Enzyme N6-(dihydrolipoyl)lysine + NAD+ <=> Enzyme N6-(lipoyl)lysine + NADH + H+ (R07618, EC 1.8.1.4). Catalysed by dihydrolipoyl dehydrogenase: lpdA.

## Reaction sequence 2
1) Acetyl-CoA <=> Acetyl phosphate. Acetyl-CoA + Orthophosphate <=> CoA + Acetyl phosphate (R00230, EC 2.3.1.8). Catalysed by phosphate acetyltransferase: IM816_09020.
2) Acetyl phosphate <=> Acetate. ATP + Acetate <=> ADP + Acetyl phosphate (R00315, EC 2.7.2.1). Catalysed by acetate kinase: IM816_07975.

## Reaction sequence 3
1) Phosphoenolpyruvate + CO2 => Oxaloacetate. Orthophosphate + Oxaloacetate <=> H2O + Phosphoenolpyruvate + CO2 (R00345, EC 4.1.1.31). Catalysed by phosphoenolpyruvate carboxylase: ppc (IM816_15620).
2) Oxaloacetate <=> (S)-Malate. (S)-Malate + NAD+ <=> Oxaloacetate + NADH + H+ (R00342, EC 1.1.1.37). Catalysed by malate dehydrogenase: IM816_07055.

## Further reactions
* (S)-Malate <=> Pyruvate + CO2. (S)-Malate + NADP+ <=> Pyruvate + CO2 + NADPH + H+ (R00216, EC 1.1.1.40). Catalysed by malate dehydrogenase (oxaloacetate-decarboxylating)(NADP+): IM816_16700.
* Pyruvate <=> Phosphoenolpyruvate. ATP + Pyruvate + H2O <=> AMP + Phosphoenolpyruvate + Orthophosphate (R00199, EC 2.7.9.2). Catalysed by pyruvate, water dikinase: ppsA (IM816_07330).
* Phosphoenolpyruvate => Pyruvate. ATP + Pyruvate <=> ADP + Phosphoenolpyruvate (R00200, EC 2.7.1.40). Catalysed by pyruvate kinase: pyk (IM816_14630).
* Acetyl phosphate => Acetate. Acetyl phosphate + H2O <=> Acetate + Orthophosphate (R00317, EC 3.6.1.7). Catalysed by acylphosphatase: IM816_04520.
* Acetate <=> Acetyl adenylate. ATP + Acetate <=> Diphosphate + Acetyl adenylate (R00316, EC 6.2.1.1). Catalysed by acetyl-CoA synthetase: acs (IM816_18565).
* Acetyl adenylate <=> Acetyl-CoA. Acetyl adenylate + CoA <=> AMP + Acetyl-CoA (R00236, EC 6.2.1.1). Catalysed by acetyl-CoA synthetase: acs.
* Acetyl-CoA => Acetoacetyl-CoA. 2 Acetyl-CoA <=> CoA + Acetoacetyl-CoA (R00238, EC 2.3.1.9). Catalysed by acetyl-CoA C-acetyltransferase: IM816_00795, IM816_12440.
* Acetyl-CoA => (S)-Malate. (S)-Malate + CoA <=> Acetyl-CoA + H2O + Glyoxylate (R00472, EC 2.3.3.9). Catalysed by malate synthase: IM816_17340.
* Pyruvate => Acetate. Pyruvate + Ubiquinone + H2O <=> Acetate + Ubiquinol + CO2 (R03145, EC 1.2.5.1). Catalysed by pyruvate dehydrogenase (quinone): poxB (IM816_15775).
* Acetate <=> Acetyl-CoA. Succinyl-CoA + Acetate <=> Acetyl-CoA + Succinate (R10343, EC 2.8.3.18). Catalysed by succinyl-CoA:acetate CoA-transferase: IM816_17725.
* Acetyl-CoA => Malonyl-CoA. ATP + Acetyl-CoA + HCO3- <=> ADP + Orthophosphate + Malonyl-CoA (R00742, EC 6.4.1.2). Catalysed by acetyl-CoA carboxylase, biotin carboxylase subunit: accC (IM816_16205); acetyl-CoA carboxylase carboxyl transferase subunit alpha: IM816_04375; acetyl-CoA carboxylase carboxyl transferase subunit beta: IM816_06760; acetyl-CoA carboxylase biotin carboxyl carrier protein: IM816_16200.
* Acetyl-CoA => alpha-Isopropylmalate. alpha-Isopropylmalate + CoA <=> Acetyl-CoA + 3-Methyl-2-oxobutanoic acid + H2O (R01213, EC 2.3.3.13). Catalysed by 2-isopropylmalate synthase: IM816_01170.
* Phosphoenolpyruvate => Pyruvate. Nucleoside triphosphate + Pyruvate <=> NDP + Phosphoenolpyruvate (R02320, EC 2.7.1.40). Catalysed by pyruvate kinase: pyk.
* Oxaloacetate <=> Phosphoenolpyruvate. GTP + Oxaloacetate <=> GDP + Phosphoenolpyruvate + CO2 (R00431, EC 4.1.1.32). Catalysed by phosphoenolpyruvate carboxykinase (GTP): IM816_14295.
* Oxaloacetate <=> Phosphoenolpyruvate. ITP + Oxaloacetate <=> IDP + Phosphoenolpyruvate + CO2 (R00726, EC 4.1.1.32). Catalysed by phosphoenolpyruvate carboxykinase (GTP): IM816_14295.
* (S)-Malate <=> Fumarate. (S)-Malate <=> Fumarate + H2O (R01082, EC 4.2.1.2). Catalysed by fumarate hydratase, class I: IM816_07970; fumarate hydratase, class II: fumC (IM816_08845), IM816_10740.
* (S)-Malate <=> Oxaloacetate. (S)-Malate + FAD <=> Oxaloacetate + FADH2 (R01257, EC 1.1.5.4). Catalysed by malate dehydrogenase (quinone): mqo (IM816_08835).
* Ethanol <=> Acetaldehyde. Ethanol + NADP+ <=> Acetaldehyde + NADPH + H+ (R00746, EC 1.1.1.2). Catalysed by alcohol dehydrogenase (NADP+): IM816_00045.
* Acetaldehyde <=> Acetate. Acetaldehyde + NAD+ + H2O <=> Acetate + NADH + H+ (R00710, EC 1.2.1.3). Catalysed by aldehyde dehydrogenase (NAD+): IM816_06295, IM816_12290.
* Ethanol <=> Acetaldehyde. Ethanol + NAD+ <=> Acetaldehyde + NADH + H+ (R00754, EC 1.1.1.1). Catalysed by S-(hydroxymethyl)glutathione dehydrogenase / alcohol dehydrogenase: IM816_07265; alcohol dehydrogenase, propanol-preferring: IM816_08530, adhP (IM816_08615).
* (R)-S-Lactoylglutathione => (R)-Lactate. (R)-S-Lactoylglutathione + H2O <=> Glutathione + (R)-Lactate (R01736, EC 3.1.2.6). Catalysed by hydroxyacylglutathione hydrolase: gloB (IM816_11410).
* (R)-S-Lactoylglutathione <=> Methylglyoxal. (R)-S-Lactoylglutathione <=> Glutathione + Methylglyoxal (R02530, EC 4.4.1.5). Catalysed by lactoylglutathione lyase: gloA (IM816_04160).

## Other genes on the map
* IM816_06720: D-glycerate dehydrogenase [K00090; EC 1.1.1.79, 1.1.1.81, 1.1.1.215]

## Compounds on the reference map, across all species
Pyruvate; Acetyl-CoA; Acetate; Oxaloacetate; Succinate; Formate; Thiamin diphosphate; Phosphoenolpyruvate; Malonyl-CoA; Acetaldehyde; Fumarate; (S)-Malate; (S)-Lactate; Acetyl phosphate; (R)-Lactate; Acetoacetyl-CoA; (S)-Lactaldehyde; Ethanol; Methylglyoxal; (R)-Lactaldehyde; (R)-2-Hydroxybutane-1,2,4-tricarboxylate; (R)-2-Ethylmalate; alpha-Isopropylmalate; Acetylenedicarboxylate; (R)-S-Lactoylglutathione; 2-Hydroxyethylenedicarboxylate; 2-(alpha-Hydroxyethyl)thiamine diphosphate; Acetyl adenylate; 2-Propylmalate; Enzyme N6-(lipoyl)lysine; Enzyme N6-(dihydrolipoyl)lysine; [Dihydrolipoyllysine-residue acetyltransferase] S-acetyldihydrolipoyllysine

The pathway described above: Pyruvate metabolism - Luteibacter flocculans
KEGG pathway lfl00620
Class: Metabolism > Carbohydrate metabolism

## Modules complete in this genome
* Phosphate acetyltransferase-acetate kinase pathway, acetyl-CoA => acetate (M00579)
* CAM (Crassulacean acid metabolism), dark (M00168)
* Pyruvate oxidation, pyruvate => acetyl-CoA (M00307)

## Related pathways
* Glycolysis / Gluconeogenesis; Citrate cycle (TCA cycle); Fatty acid biosynthesis; Alanine, aspartate and glutamate metabolism; Glycine, serine and threonine metabolism; Valine, leucine and isoleucine biosynthesis; Lysine biosynthesis; Glyoxylate and dicarboxylate metabolism; Propanoate metabolism; Butanoate metabolism; Nicotinate and nicotinamide metabolism
